Organism: Shewanella frigidimarina NCIMB 400. Proteins placed by automatic annotation (unreviewed entries).

Sub-pathway: AMP from IMP
Step 2 of 2: adenylosuccinate lyase (EC 4.3.2.2). Genes: Sfri_2262 (Q081F7)
  N(6)-(1,2-dicarboxyethyl)-AMP = fumarate + AMP [RHEA:16853]
  (2S)-2-[5-amino-1-(5-phospho-beta-D-ribosyl)imidazole-4-carboxamido]succinate = 5-amino-1-(5-phospho-beta-D-ribosyl)imidazole-4-carboxamide + fumarate [RHEA:23920]

Pathway: AMP biosynthesis via de novo pathway (purine metabolism) in Shewanella frigidimarina NCIMB 400.
